Organism: Serendipita vermifera MAFF 305830. Proteins placed by automatic annotation (unreviewed entries).

Sub-pathway: 4-aminobenzoate from chorismate
Step 1 of 2: aminodeoxychorismate synthase (EC 2.6.1.85). Genes: M408DRAFT_80817 (A0A0C3AMK2)
  chorismate + L-glutamine = 4-amino-4-deoxychorismate + L-glutamate [RHEA:11672]

Sub-pathway: 7,8-dihydrofolate from 2-amino-4-hydroxy-6-hydroxymethyl-7,8-dihydropteridine diphosphate and 4-aminobenzoate
Step 1 of 2: dihydropteroate synthase (EC 2.5.1.15); 2-amino-4-hydroxy-6-hydroxymethyldihydropteridine diphosphokinase (EC 2.7.6.3). Genes: M408DRAFT_144391 (A0A0C2XGF5)
  (7,8-dihydropterin-6-yl)methyl diphosphate + 4-aminobenzoate = 7,8-dihydropteroate + diphosphate [RHEA:19949]
  6-hydroxymethyl-7,8-dihydropterin + ATP = (7,8-dihydropterin-6-yl)methyl diphosphate + AMP + H(+) [RHEA:11412]

Not placed at a step:
Other members. Genes: M408DRAFT_26222 (A0A0C2WG94)

Pathway: tetrahydrofolate biosynthesis (cofactor biosynthesis) in Serendipita vermifera MAFF 305830.
